# ABC transporters - Alloalcanivorax dieselolei
KEGG pathway adi02010
Organism: Alloalcanivorax dieselolei (Prokaryotes > Bacteria > other Gammaproteobacteria > Alloalcanivorax)
Genes are placed on KEGG's reference pathway by orthology. The organism may not use every step.
Class: Environmental Information Processing > Membrane transport

The ATP-binding cassette (ABC) transporters form one of the largest known protein families, and are widespread in bacteria, archaea, and eukaryotes. They couple ATP hydrolysis to active transport of a wide variety of substrates such as ions, sugars, lipids, sterols, peptides, proteins, and drugs. The structure of a prokaryotic ABC transporter usually consists of three components; typically two integral membrane proteins each having six transmembrane segments, two peripheral proteins that bind and hydrolyze ATP, and a periplasmic (or lipoprotein) substrate-binding protein. Many of the genes for the three components form operons as in fact observed in many bacterial and archaeal genomes. On the other hand, in a typical eukaryotic ABC transporter, the membrane spanning protein and the ATP-binding protein are fused, forming a multi-domain protein with the membrane-spanning domain (MSD) and the nucleotide-binding domain (NBD).

[Interactions and regulation (reference wiring, genes placed by orthology)]
  Sulfate/Thiosulfate is linked to the complex of B5T_01100 [cysA] + cysW + B5T_01102 [cysU] + cysP (relation type not given).
  Orthophosphate is linked to the complex of pstB + pstA + pstC + pstS (relation type not given).
  Nitrate/Nitrite/Cyanate is linked to the complex of nasD + nrtB + nrtC (relation type not given).
  Lipopolysaccharide is linked to the complex of B5T_01752 [wzt] + B5T_01751 [wzm] (relation type not given).
  Alkanesulfonate is linked to the complex of B5T_04127 [ssuB] + B5T_04126 [ssuC] + B5T_04125 [ssuA] (relation type not given).
  Fe3+ is linked to the complex of B5T_03271 [afuC] + B5T_00289 [afuB] + B5T_00288 [afuA] (relation type not given).
  Molybdate is linked to the complex of modC + modB + B5T_02429 [modA] (relation type not given).
  Lipoprotein is linked to the complex of lolD + B5T_01864 [lolC_E_F] (relation type not given).
  Lipopolysaccharide is linked to the complex of B5T_03576 [lptB] + B5T_03681 [lptG] + B5T_03682 [lptF] (relation type not given).
  Heme is linked to the complex of ccmA + ccmB + ccmC (relation type not given).
  L-Valine/L-Leucine/L-Isoleucine is linked to the complex of livF3 group (livF3, B5T_00013 [livG], B5T_00838 [livF], B5T_01613 [livF], B5T_01658 [livF], B5T_01889 [livF], B5T_02160 [livF], B5T_03531 [livF]) + livG3 group (livG3, B5T_00013 [livG], B5T_00839 [livG], B5T_01154 [livG], B5T_01612 [livG], B5T_01888 [livG], B5T_02161 [livG], B5T_03530 [livG]) + livM group (livM, livM3, B5T_00013 [livG], B5T_01156 [livM], B5T_01611 [livM], B5T_01656 [livM], B5T_01891 [livM], B5T_03529 [livM]) + livH3 group (livH3, B5T_00012 [livH], B5T_00841 [livH], B5T_01155 [livH], B5T_01610 [livH], B5T_01655 [livH], B5T_01890 [livH], B5T_02163 [livH], B5T_03528 [livH]) + amiC group (amiC, livK3, B5T_00011 [livK], B5T_00842 [livK], B5T_01157 [livK], B5T_01609 [livK], B5T_01659 [livK], B5T_01887 [livK], B5T_02164 [livK], B5T_03300 [livK], B5T_03527 [livK], B5T_03984 [livK]) (relation type not given).
  Urea is linked to the complex of B5T_00734 [urtE]/B5T_01052 [urtE]/B5T_03982 [urtE] + livG/B5T_00735 [urtD]/B5T_03981 [urtD] + urtC_2/B5T_00736 [urtC]/B5T_03980 [urtC] + B5T_00737 [urtB]/B5T_01049 [urtB]/B5T_03979 [urtB] + B5T_00738 [urtA]/B5T_01047 [urtA]/B5T_03978 [urtA] (relation type not given).
  Phospholipid is linked to B5T_03570 [mlaC] (relation type not given).
  Adenosine/Inosine/Uridine is linked to the complex of B5T_00744 [bmpA] + B5T_00746 [nupC] + B5T_00749 [nupA] + B5T_00745 [nupB] (relation type not given).
  Zinc cation is linked to the complex of znuC + znuB + znuA (relation type not given).
  Fe2+/Manganese is linked to the complex of sitB + B5T_01389 [sitD] + znuB + sitA (relation type not given).

[Genes]
  cysP (B5T_01103): Sulfate ABC transporter, sulfate-binding protein [K02048]
  B5T_01102: Sulfate ABC transporter, permease protein CysT [K02046]
  cysW (B5T_01101): Sulfate ABC transporter, permease protein CysW [K02047]
  B5T_01100: Sulfate ABC transporter, ATPase subunit [K02045; EC 7.3.2.3]
  nrtC (B5T_01563): Nitrate transport ATP-binding protein [K15576]
  nrtB (B5T_01564): ABC transporter, permease protein [K15577]
  nasD (B5T_01565): Nitrate transporter ATPase component NasD [K15578; EC 7.3.2.4]
  B5T_04125: ABC transporter sulfonate/nitrate transport system substrate-binding protein [K15553]
  B5T_04126: Nitrate ABC transporter, permease protein, putative [K15554]
  B5T_04127: ABC-type nitrate/sulfonate/bicarbonate transport system ATPase component [K15555; EC 7.6.2.14]
  B5T_02429: Molybdate ABC transporter, periplasmic molybdate-binding protein [K02020]
  modB (B5T_02428): Molybdate ABC transporter permease protein [K02018]
  modC (B5T_02427): Molybdate ABC transporter, ATPase subunit [K02017; EC 7.3.2.5]
  B5T_00288: Iron ABC transporter periplasmic binding protein [K02012]
  B5T_00289: ABC transporter, permease protein [K02011]
  B5T_03271: ABC transporter-like protein [K02010; EC 7.2.2.7]
  B5T_03570: Toluene tolerance protein Ttg2D [K07323]
  B5T_00744: Twin-arginine translocation pathway signal [K07335]
  B5T_00745: ABC transporter, permease protein [K23535]
  B5T_00746: ABC transporter, permease protein [K23536]
  B5T_00749: ABC-type uncharacterized transport system, ATPase component protein [K23537]
  pstS (B5T_04368): Phosphate ABC transporter, periplasmic binding protein-like protein [K02040]
  pstC (B5T_04367): Phosphate ABC transporter, permease protein PstC, putative [K02037]
  pstA (B5T_04366): Phosphate ABC transporter permease protein [K02038]
  pstB (B5T_04365): Phosphate ABC transporter, ATPase subunit [K02036; EC 7.3.2.1]
  B5T_00011: ABC superfamily ATP binding cassette transporter, binding protein [K01999]
  B5T_00842: ABC-type branched-chain amino acid transport system, periplasmic component [K01999]
  B5T_01157: ABC-type branched-chain amino acid transport systems periplasmic component-like protein [K01999]
  B5T_01609: ABC transporter, periplasmic branched chain amino acid binding protein [K01999]
  B5T_01659: ABC-type branched-chain amino acid transport systems, livK-like periplasmic component [K01999]
  B5T_01887: branched-chain amino acid ABC transporter [K01999]
  B5T_02164: ABC-transporter [K01999]
  amiC (B5T_02563): Aliphatic amidase expression-regulating protein [K01999]
  B5T_03300: ABC transporter, periplasmic branched chain amino acid binding protein [K01999]
  B5T_03527: Periplasmic substrate-binding protein, ABC-type branched-chain amino acid transporter [K01999]
  B5T_03984: ABC-type branched-chain amino acid transport systems periplasmic component-like protein [K01999]
  livK3 (B5T_04407): ABC-type branched-chain amino acid transport systems, periplasmic component [K01999]
  B5T_00012: Branched-chain amino acid ABC superfamily ATP binding cassette transporter [K01997]
  B5T_00841: Branched-chain amino acid ABC-type transport system, permease component [K01997]
  B5T_01155: ABC transporter permease protein [K01997]
  B5T_01610: Amino acid or sugar ABC transport system, permease protein, putative [K01997]
  B5T_01655: Amino acid or sugar ABC transport system, permease protein, putative [K01997]
  B5T_01890: Branched-chain amino acid ABC transporter, permease protein [K01997]
  B5T_02163: Branched-chain amino acid ABC-type transport system, permease components [K01997]
  B5T_03528: Permease protein, ABC-type branched-chain amino acid transporter [K01997]
  livH3 (B5T_04408): Branched-chain amino acid transport system permease protein [K01997]
  B5T_00013: Inner-membrane translocator ABC transporter [K01995, K01996, K01998]
  livM (B5T_00840): Branched-chain amino acid transport system permease protein [K01998]
  B5T_01156: ABC-type transporter, livM-like permease component [K01998]
  B5T_01611: Amino acid or sugar ABC transport system, permease protein, putative [K01998]
  B5T_01656: Amino acid or sugar ABC transport system, permease protein, putative [K01998]
  B5T_01891: Branched-chain amino acid ABC transporter, permease protein [K01998]
  livM3 (B5T_02162): ABC-type branched-chain amino acid transport system, permease component [K01998]
  B5T_03529: Putative permease protein, ABC-type branched-chain amino acid transporter [K01998]
  livM3 (B5T_04409): ABC-type branched-chain amino acid transport system, permease component [K01998]
  B5T_00839: ABC transporter related protein [K01995]
  B5T_01154: ABC-type amino acid transport system protein, ATPase component protein [K01995]
  B5T_01612: Leucine/isoleucine/valine ABC-like transporter, ATPase subunit [K01995]
  livG3 (B5T_01657): ABC-type dipeptide/oligopeptide/nickel transport system, ATPase component [K01995]
  B5T_01888: ABC-type transporter, ATPase component: HAAT family [K01995]
  B5T_02161: ABC-type branched-chain amino acid transport systems, ATPase component [K01995]
  B5T_03530: Leucine/isoleucine/valine ABC-like transporter, ATPase subunit [K01995]
  livG3 (B5T_04410): ABC-type branched-chain amino acid transport system ATP-binding protein [K01995]
  B5T_00838: ABC transporter related:Hemerythrin HHE cation binding region [K01996]
  livF3 (B5T_01158): Branched-chain amino acid ABC transporter, ATP-binding protein LivF-3 [K01996]
  B5T_01613: Abc-type transporter, atpase component: haat family [K01996]
  B5T_01658: ABC-type transporter, ATPase component: HAAT family [K01996]
  B5T_01889: ABC-type transporter, ATPase component: HAAT family [K01996]
  B5T_02160: ABC-type branched-chain amino acid transport systems, ATPase component [K01996]
  B5T_03531: ATP-binding protein, ABC-type branched-chain amino acid transporter [K01996]
  livF3 (B5T_04411): ABC-type branched-chain amino acid transport system ATP-binding protein [K01996]
  B5T_00738: Branched-chain amino acid ABC transporter, putative [K11959]
  B5T_01047: ABC transporter, periplasmic substrate-binding protein [K11959]
  B5T_03978: Urea ABC superfamily ATP binding cassette transporter, binding protein [K11959]
  B5T_00737: Branched-chain amino acid ABC transporter, permease protein [K11960]
  B5T_01049: Branched-chain amino acid ABC transporter,permease protein [K11960]
  B5T_03979: ABC-type transport system permease protein I [K11960]
  B5T_00736: Branched-chain amino acid ABC transporter, permease protein [K11961]
  urtC_2 (B5T_01050): Amino acid or sugar ABC transport system, permease protein, putative [K11961]
  B5T_03980: ABC-type transport system permease protein II [K11961]
  B5T_00735: Urea ABC transporter ATPase protein UrtD [K11962]
  livG (B5T_01051): Branched-chain amino acid ABC transporter, ATP-binding prote [K11962]
  B5T_03981: ABC transporter related protein [K11962]
  B5T_00734: Urea ABC transporter ATPase protein UrtE [K11963]
  B5T_01052: Amino acid ABC transporter, ATP-binding protein, putative [K11963]
  B5T_03982: Urea ABC superfamily ATP binding cassette transporter, ABC protein [K11963]
  B5T_02371: Oligopeptide ABC transporter, periplasmic peptide-binding pr [K13893]
  oppB (B5T_02372): Oligopeptide ABC transporter, permease protein [K13894]
  oppC (B5T_02373): ABC transporter, permease protein [K13895]
  oppF (B5T_02374): ABC peptide transporter, fused ATPase domains [K13896]
  znuA (B5T_04333): High-affinity zinc uptake system protein znuA [K09815]
  znuB (B5T_04335): Zinc ABC transporter permease protein [K09816]
  znuC (B5T_04334): ABC transporter, ATP-binding protein [K09817; EC 7.2.2.20]
  sitA (B5T_01386): Iron ABC superfamily ATP binding cassette transporter, binding protein [K11604]
  znuB (B5T_01388): ABC-type Mn2+/Zn2+ transport systems, permease component [K11605]
  B5T_01389: Putative iron transmembrane ABC transporter component [K11606]
  sitB (B5T_01387): ABC Mn+2/Fe+2 transporter, ATPase subunit SitB [K11607]
  B5T_01751: ABC-type transport system permease protein [K09690]
  B5T_01752: ABC transporter related protein [K09691; EC 7.5.2.14]
  B5T_01864: ABC-type transport system, involved in lipoprotein release, permease component [K09808]
  lolD (B5T_01865): ABC-type dipeptide/oligopeptide/nickel transport system ATPase component [K09810; EC 7.6.2.-]
  ccmD (B5T_01575): Heme exporter protein CcmD, putative [K02196]
  ccmC (B5T_01574): Heme exporter protein C [K02195]
  ccmB (B5T_01573): Heme exporter protein B [K02194]
  ccmA (B5T_01572): Cytochrome c biogenesis ATP-binding export protein CcmA [K02193; EC 7.6.2.5]
  B5T_03682: Putative permease, YjgP/YjgQ family [K07091]
  B5T_03681: Putative permease, YjgP/YjgQ family [K11720]
  B5T_03576: Protein containing ABC transporter-like domain [K06861; EC 7.5.2.5]
  nosY (B5T_04280): ABC-type transport system involved in multi-copper enzyme maturation, permease component [K19341]
  nosF (B5T_04281): ABC-type multidrug transport system, ATPase component [K19340]
  ftsX (B5T_00232): Efflux ABC transporter, permease protein [K09811]
  ftsE (B5T_00233): putative ATPase involved in cell division [K09812]
  B5T_02511: ABC transporter, transmembrane region [K14698; EC 7.-.-.-]
  B5T_02510: ABC transporter component [K14699; EC 7.-.-.-]
  msbA (B5T_02812): Lipid A export ATP-binding/permease protein MsbA [K11085; EC 7.5.2.6]
  B5T_02006: Protein secretion ABC efflux system, permease and ATP-binding protein [K12541]
  prtD (B5T_02874): Lipase B [K12536]
  B5T_03051: Putative ABC-type Xenobiotic transport system,ATPase and permease component [K16012]
  B5T_03050: ABC transporter permease and ATP-binding protein [K16013]

[Compounds on the reference map, across all species]
Orthophosphate; L-Glutamate; D-Glucose; Heme; Manganese; Glycine; Zinc cation; L-Alanine; L-Lysine; L-Aspartate; Glutathione; Sulfate; L-Arginine; L-Glutamine; L-Serine; Copper; L-Ornithine; L-Phenylalanine; Urea; Nitrite; Sucrose; sn-Glycerol 3-phosphate; D-Fructose; Oligopeptide; Dipeptide; Choline; Glycerol; Biotin; D-Ribose; L-Leucine; Putrescine; L-Histidine; myo-Inositol; N-Acetyl-D-glucosamine; L-Proline; L-Amino acid; D-Mannose; Cobalt ion; D-Xylose; L-Valine; Cellobiose; L-Threonine; Maltose; Adenosine; Lactose; Nitrate; Taurine; Riboflavin; L-Arabinose; HCO3-; Nickel; Inosine; Uridine; Spermidine; Thiosulfate; Deoxyguanosine; D-Galacturonate; Lipopolysaccharide; Thiamine; Xylitol; Guanosine; Mannitol; L-Isoleucine; 5-Aminolevulinate; Pectate; Cytidine; Carnitine; L-Cystine; Raffinose; Erythritol; Deoxyuridine; Deoxyadenosine; Betaine; D-Sorbitol; D-Methionine; Phospholipid; Deoxycytidine; Choline sulfate; Cyclomaltodextrin; alpha,alpha-Trehalose; Orthophosphoric monoester; Hydroxyproline; Inositol 1-phosphate; 4-Trimethylammoniobutanoate; 4-Amino-5-hydroxymethyl-2-methylpyrimidine; Sodium cation; Cyanate; D-Allose; Phthalate; Xylobiose; Bacitracin; Chitobiose; Nopaline; D-Rhamnose; Xanthosine; Lipoprotein; Maltotriose; Maltodextrin; Oleandomycin; Isomaltotriose; Digalacturonate; 2-Aminoethylphosphonate; Galactose oligosaccharide; Methyl beta-D-galactoside; (E)-4-(Trimethylammonio)but-2-enoate; Octopine; Ciprofloxacin; Melibiose; Deoxyinosine; Vitamin B12; Fe(III)hydroxamate; Fe(III)dicitrate; Fe-enterobactin; Molybdate; Norfloxacin; Capsular polysaccharide; Lipo-oligosaccharide; Teichoic acid; Hemine; Sparfloxacin; Moxifloxacin; Polymyxin B; Colistin sulfate; Fe2+; Fe3+; Alkanesulfonate; Coelichelin; AI-2; Mannopine; Nickel(2+); N-Formyl-4-amino-5-aminomethyl-2-methylpyrimidine; alpha-1,5-L-Arabinobiose; alpha-1,5-L-Arabinotriose; alpha-1,5-L-Arabinotetraose; Aldotetraouronic acid; Tungstate; D-Galactofuranose; S-Methyl-L-cysteine; Maltotetraose
